A KEGG organism pathway
Organism: Ottowia testudinis (Prokaryotes > Bacteria > Betaproteobacteria > Ottowia)
Genes are placed on KEGG's reference pathway by orthology. The organism may not use every step.

Reaction sequence 1 (genes listed for only part of it)
(1) D-Erythrose 4-phosphate <=> 4-Phospho-D-erythronate. Reaction R01825. No gene is listed for this step.
(2) 4-Phospho-D-erythronate <=> 2-Oxo-3-hydroxy-4-phosphobutanoate. Reaction R04210. No gene is listed for this step.
(3) 2-Oxo-3-hydroxy-4-phosphobutanoate <=> O-Phospho-4-hydroxy-L-threonine. O-Phospho-4-hydroxy-L-threonine + 2-Oxoglutarate <=> 2-Oxo-3-hydroxy-4-phosphobutanoate + L-Glutamate (R05085, EC 2.6.1.52). Catalysed by phosphoserine aminotransferase: J1M35_01595.
(4) O-Phospho-4-hydroxy-L-threonine => 2-Amino-3-oxo-4-phosphonooxybutyrate. O-Phospho-4-hydroxy-L-threonine + NAD+ <=> 2-Amino-3-oxo-4-phosphonooxybutyrate + NADH + H+ (R05681, EC 1.1.1.262). Catalysed by 4-hydroxythreonine-4-phosphate dehydrogenase: pdxA (J1M35_04070).
(5) 2-Amino-3-oxo-4-phosphonooxybutyrate => 3-Amino-2-oxopropyl phosphate. 2-Amino-3-oxo-4-phosphonooxybutyrate <=> 3-Amino-2-oxopropyl phosphate + CO2 (R07406, EC 1.1.1.262). Catalysed by 4-hydroxythreonine-4-phosphate dehydrogenase: pdxA.
(6) 3-Amino-2-oxopropyl phosphate => Pyridoxine phosphate. 3-Amino-2-oxopropyl phosphate + 1-Deoxy-D-xylulose 5-phosphate <=> Pyridoxine phosphate + Orthophosphate + 2 H2O (R05838, EC 2.6.99.2). Catalysed by pyridoxine 5-phosphate synthase: J1M35_11915.
(7) Pyridoxine phosphate => Pyridoxal phosphate. Pyridoxine phosphate + Oxygen <=> Hydrogen peroxide + Pyridoxal phosphate (R00278, EC 1.4.3.5). Catalysed by pyridoxamine 5'-phosphate oxidase: pdxH (J1M35_06315).

Further reactions
* O-Phospho-4-hydroxy-L-threonine => 4-Hydroxy-L-threonine. O-Phospho-4-hydroxy-L-threonine + H2O <=> 4-Hydroxy-L-threonine + Orthophosphate (R05086, EC 4.2.3.1). Catalysed by threonine synthase: J1M35_12675.
* Pyridoxine <=> Pyridoxal. Pyridoxine + Oxygen <=> Pyridoxal + Hydrogen peroxide (R01711, EC 1.4.3.5). Catalysed by pyridoxamine 5'-phosphate oxidase: pdxH.
* Pyridoxamine phosphate => Pyridoxal phosphate. Pyridoxamine phosphate + H2O + Oxygen <=> Pyridoxal phosphate + Ammonia + Hydrogen peroxide (R00277, EC 1.4.3.5). Catalysed by pyridoxamine 5'-phosphate oxidase: pdxH.
* Pyridoxamine <=> Pyridoxal. Pyridoxamine + H2O + Oxygen <=> Pyridoxal + Ammonia + Hydrogen peroxide (R01710, EC 1.4.3.5). Catalysed by pyridoxamine 5'-phosphate oxidase: pdxH.

This pathway is Vitamin B6 metabolism - Ottowia testudinis.
KEGG pathway otd00750
Class: Metabolism > Metabolism of cofactors and vitamins
